# Klhl2
Organism: Mus musculus (translated from human by orthology)
Modification: ubiquitination
Protein name: Kelch-like protein 2

Substrates and sites (the sources may list a subunit or partner of the modifying enzyme):
1. Uck1: Lys81 [SIGNOR; PMID 31938050]